Phytohormone action > brassinosteroid > perception and signal transduction > protein phosphatase (BSU/BSL)
Lolium perenne, MapMan bin assignment (PLAZA 5.0)

Identifier: 11.3.2.2
Parent bin: Phytohormone action > brassinosteroid > perception and signal transduction

Genes assigned to this bin (3):
- V3.Lp_chr1_0G3362
- V3.Lp_chr4_0G8922
- V3.Lp_chr5_0G2670
